A KEGG organism pathway
Organism: Idiomarina piscisalsi (Prokaryotes > Bacteria > other Gammaproteobacteria > Idiomarina)
The steps and any description are KEGG's general ones. This genome's genes are matched to them by orthology.

Reactions
* Pyruvate => (S)-2-Acetolactate. (S)-2-Acetolactate + CO2 <=> 2 Pyruvate (R00226, EC 2.2.1.6). Catalysed by acetolactate synthase I/II/III large subunit: CEW91_00170.
* Itaconate <=> Itaconyl-CoA. ATP + Itaconate + CoA <=> ADP + Orthophosphate + Itaconyl-CoA (R02404, EC 6.2.1.5). Catalysed by succinyl-CoA synthetase alpha subunit: CEW91_05220; succinyl-CoA synthetase beta subunit: CEW91_05215.

This pathway is C5-Branched dibasic acid metabolism - Idiomarina piscisalsi.
KEGG pathway ipi00660
Class: Metabolism > Carbohydrate metabolism
